Organism: Candidatus Nitrosarchaeum limnium SFB1, genome GCA_000204585.1 (Nitrososphaerota); 3 of 4 orthologous groups of one pathway present.

- SerA, Phosphoglycerate dehydrogenase (COG0111; EC 1.1.1.95): Nlim_1006 (EGG42116.1, 310 aa)
  (2R)-3-phosphoglycerate + NAD(+) = 3-phosphooxypyruvate + NADH + H(+)
- SerB, Phosphoserine phosphatase (COG0560; EC 3.1.3.3): Nlim_0220 (EGG42910.1, 216 aa)
  (1) O-phospho-L-serine + H2O = L-serine + phosphate. (2) O-phospho-D-serine + H2O = D-serine + phosphate
- GlyA, Glycine/serine hydroxymethyltransferase (COG0112; EC 2.1.2.1): Nlim_1526 (EGG41727.1, 440 aa)
  (6R)-5,10-methylene-5,6,7,8-tetrahydrofolate + glycine + H2O = (6S)-5,6,7,8-tetrahydrofolate + L-serine
Not found in this genome: SerC (COG1932)

Pathway or system: Serine biosynthesis.
